# Nutrient uptake > nitrogen assimilation > nitrate assimilation > nitrate reductase

Organism: Arabidopsis thaliana
Source: MapMan bin assignment (MapMan store resource 532)

Genes assigned to this bin (2):
- NIA1 (nitrate reductase 1)
- NIA2 (nitrate reductase 2)

Identifier: 25.1.3.1
Parent bin: Nutrient uptake > nitrogen assimilation > nitrate assimilation
